# Various types of N-glycan biosynthesis - Alosa sapidissima (American shad)
KEGG pathway asad00513
Organism: Alosa sapidissima (American shad) (Eukaryotes > Animals > Fishes > other Teleostei)
The steps and any description are KEGG's general ones. This genome's genes are matched to them by orthology.
Class: Metabolism > Glycan biosynthesis and metabolism

Reactions
  (Glc)3 (GlcNAc)2 (Man)9 (PP-Dol)1 + Protein asparagine => Dolichyl diphosphate + (Glc)3 (GlcNAc)2 (Man)9 (Asn)1. Protein asparagine + G00008 <=> Dolichyl diphosphate + G00009 (R05976, EC 2.4.99.18). Catalysed by dolichyl-diphosphooligosaccharide---protein glycosyltransferase subunit 4: ost4 (121711763); dolichyl-diphosphooligosaccharide---protein glycosyltransferase: 121695870, stt3a (121708560), stt3b (121720928); dolichyl-diphosphooligosaccharide---protein glycosyltransferase subunit 1 (ribophorin I): rpn1 (121707494); dolichyl-diphosphooligosaccharide---protein glycosyltransferase subunit 2 (ribophorin II): rpn2 (121706768); dolichyl-diphosphooligosaccharide---protein glycosyltransferase subunit DAD1/OST2: dad1 (121689597); dolichyl-diphosphooligosaccharide---protein glycosyltransferase subunit DDOST/WBP1: ddost (121712993); dolichyl-diphosphooligosaccharide---protein glycosyltransferase subunit MAGT1/TUSC3: tusc3 (121677573), magt1 (121695038); oligosaccharyltransferase complex subunit OSTC: ostc (121690281); transmembrane protein 258: tmem258 (121724604); dolichyl-diphosphooligosaccharide--protein glycosyltransferase subunit KCP2: krtcap2 (121720542).
  (GlcNAc)2 (Man)9 (Asn)1 => (GlcNAc)2 (Man)8 (Asn)1. H2O + G00011 <=> D-Mannose + G10694 (R06722, EC 3.2.1.209). Catalysed by endoplasmic reticulum Man9GlcNAc2 1,2-alpha-mannosidase: man1b1a (121680694), man1b1b (121715327).
  (GlcNAc)2 (Man)8 (Asn)1 => (GlcNAc)2 (Man)5 (Asn)1. G10694 + 3 H2O <=> G00012 + 3 D-Mannose (R12479, EC 3.2.1.113). Catalysed by mannosyl-oligosaccharide alpha-1,2-mannosidase: 121712001, man1a1 (121712052), 121720726.
  (GlcNAc)2 (Man)5 (Asn)1 => (GlcNAc)3 (Man)5 (Asn)1. UDP-N-acetyl-D-glucosamine + G00012 <=> UDP + G00013 (R05983, EC 2.4.1.101). Catalysed by alpha-1,3-mannosyl-glycoprotein beta-1,2-N-acetylglucosaminyltransferase: mgat1b (121695314).
  (GlcNAc)3 (Man)5 (Asn)1 => (GlcNAc)3 (Man)3 (Asn)1. G00013 + 2 H2O <=> G00014 + 2 alpha-D-Mannose (R05984, EC 3.2.1.114). Catalysed by alpha-mannosidase II: man2a1 (121680806), man2a2 (121724241).
  (GlcNAc)3 (Man)3 (Asn)1 => (GlcNAc)4 (Man)3 (Asn)1. UDP-N-acetyl-D-glucosamine + G00014 <=> UDP + G00015 (R05985, EC 2.4.1.143). Catalysed by alpha-1,6-mannosyl-glycoprotein beta-1,2-N-acetylglucosaminyltransferase: mgat2 (121711461), si:ch73-91k6.2 (121711894).
  (GlcNAc)4 (Man)3 (Asn)1 => Core fucose. GDP-L-fucose + G00015 <=> GDP + Core fucose (R05988, EC 2.4.1.68). Catalysed by glycoprotein 6-alpha-L-fucosyltransferase: fut8a (121693786), fut8b (121712010).
  Core fucose => (Gal)2 (GlcNAc)4 (LFuc)1 (Man)3 (Asn)1. 2 UDP-D-galactose + Core fucose <=> 2 UDP + G00017 (R05989, EC 2.4.1.38). Catalysed by beta-1,4-galactosyltransferase 1: b4galt1l (121681281), 121720774; beta-1,4-galactosyltransferase 2: b4galt2 (121707911); beta-1,4-galactosyltransferase 3: b4galt3 (121713713), si:dkey-199f5.8 (121721468).
  (GlcNAc)3 (Man)3 (Asn)1 => (GlcNAc)3 (LFuc)1 (Man)3 (Asn)1. GDP-L-fucose + G00014 <=> GDP + G10770 (R09319, EC 2.4.1.68). Catalysed by glycoprotein 6-alpha-L-fucosyltransferase: fut8a, fut8b.
  (Gal)1 (GlcNAc)3 (LFuc)1 (Man)3 (Asn)1 => (Gal)1 (GlcNAc)2 (LFuc)1 (Man)3 (Asn)1. G13057 + H2O <=> N-Acetyl-D-glucosamine + G13058 (R09323, EC 3.2.1.52). Catalysed by hexosaminidase: hexd (121700610), zgc:113333 (121706244).
  UDP-N-acetyl-D-glucosamine + N-Acetyl-D-glucosaminyldiphosphodolichol <=> UDP + N,N'-Chitobiosyldiphosphodolichol (R05970, EC 2.4.1.141). Catalysed by beta-1,4-N-acetylglucosaminyltransferase: zgc:92907 (121694536), alg13 (121705288); beta-1,4-N-acetylglucosaminyltransferase: alg14 (121688159).
  GDP-D-mannose + N,N'-Chitobiosyldiphosphodolichol <=> GDP + G00003 (R05972, EC 2.4.1.142). Catalysed by beta-1,4-mannosyltransferase: alg1 (121706142).
  GDP-D-mannose + G00003 <=> GDP + G00004 (R05973, EC 2.4.1.132). Catalysed by alpha-1,3/alpha-1,6-mannosyltransferase: alg2 (121721193).
  UDP-N-acetyl-D-glucosamine + G00015 <=> UDP + G00020 (R05987, EC 2.4.1.145). Catalysed by alpha-1,3-mannosylglycoprotein beta-1,4-N-acetylglucosaminyltransferase A/B: mgat4a (121693919), zgc:154054 (121694286), mgat4b (121694965).
  G00005 + GDP-D-mannose <=> G10526 + GDP (R06127, EC 2.4.1.131). Catalysed by alpha-1,2-mannosyltransferase: alg11 (121698134).
  G10526 + GDP-D-mannose <=> G00006 + GDP (R06128, EC 2.4.1.131). Catalysed by alpha-1,2-mannosyltransferase: alg11.
  GDP-D-mannose + G00004 <=> GDP + G00005 (R06238, EC 2.4.1.257). Catalysed by alpha-1,3/alpha-1,6-mannosyltransferase: alg2.
  Dolichyl phosphate D-mannose + G00006 <=> Dolichyl phosphate + G10595 (R06258, EC 2.4.1.258). Catalysed by alpha-1,3-mannosyltransferase: alg3 (121713048).
  Dolichyl phosphate D-mannose + G10596 <=> Dolichyl phosphate + G10597 (R06260, EC 2.4.1.260). Catalysed by alpha-1,6-mannosyltransferase: alg12 (121697859).
  Dolichyl phosphate D-mannose + G10597 <=> Dolichyl phosphate + G00007 (R06261, EC 2.4.1.261). Catalysed by alpha-1,2-mannosyltransferase: alg9 (121708564).

Interactions and regulation (reference wiring, genes placed by orthology)
  Key: -> activation, -| inhibition, => induced expression, =| repressed expression, --- binding, -+- dissociation, ..> indirect effect, -/- lost interaction, ... state change.
  man1b1a/man1b1b is linked to man1a1/121712001 [MAN1A_C]/121720726 [MAN1A_C] (relation type not given)
  man1a1/121712001 [MAN1A_C]/121720726 [MAN1A_C] is linked to mgat1b (relation type not given)
  mgat1b is linked to man2a1/man2a2 (relation type not given)
  man2a1/man2a2 is linked to mgat2/si:ch73-91k6.2 (relation type not given)

Other genes on the map
  121677546: CMP-N-acetylneuraminate-beta-1,4-galactoside alpha-2,3-sialyltransferase-like isoform X1 [K00781; EC 2.4.3.6]
  121681243: N-acetyl-beta-glucosaminyl-glycoprotein 4-beta-N-acetylgalactosaminyltransferase 1-like isoform X1 [K09657; EC 2.4.1.244]
  b4galnt4a (121723861): (RefSeq) N-acetyl-beta-glucosaminyl-glycoprotein 4-beta-N-acetylgalactosaminyltransferase 1 [K09657; EC 2.4.1.244]
  zgc:101663 (121713372): (RefSeq) LOW QUALITY PROTEIN: alpha-1,3-mannosyl-glycoprotein 4-beta-N-acetylglucosaminyltransferase C [K13748; EC 2.4.1.201, 2.4.1.145]
  mgat4c (121724650): (RefSeq) alpha-1,3-mannosyl-glycoprotein 4-beta-N-acetylglucosaminyltransferase C [K13748; EC 2.4.1.201, 2.4.1.145]

Modules complete in this genome
  N-glycosylation by oligosaccharyltransferase (M00072)
